Pyridoxal 5'-phosphate biosynthesis in Sphaerisporangium album

Class: Cofactor biosynthesis. Proteins placed by automatic annotation (unreviewed entries).

Member: pyridoxal 5'-phosphate synthase (glutamine hydrolyzing) (EC 4.3.3.6). Genes: pdxS (DQ384_29925, A0A367F8L6)
  aldehydo-D-ribose 5-phosphate + D-glyceraldehyde 3-phosphate + L-glutamine = pyridoxal 5'-phosphate + L-glutamate + phosphate + 3 H2O + H(+) [RHEA:31507]
Member: pyridoxal 5'-phosphate synthase (glutamine hydrolyzing) (EC 4.3.3.6); glutaminase (EC 3.5.1.2). Genes: pdxT (DQ384_29915, A0A367F9E0)
  aldehydo-D-ribose 5-phosphate + D-glyceraldehyde 3-phosphate + L-glutamine = pyridoxal 5'-phosphate + L-glutamate + phosphate + 3 H2O + H(+) [RHEA:31507]
  L-glutamine + H2O = L-glutamate + NH4(+) [RHEA:15889]
